Organism: Oryza longistaminata
Source: PlantRegMap (part 4 of 4)
Method: promoter scan with the factor's binding motif, no further support

Genes with the motif in their promoter, continued:
KN539741.1_FG006, KN538718.1_FG025, KN539231.1_FG006, KN538821.1_FG011, KN544446.1_FG001, KN538905.1_FG005, KN538902.1_FG014, KN538878.1_FG045, KN541170.1_FG002, KN538948.1_FG016, KN541692.1_FG004, KN545075.1_FG001, KN538877.1_FG001, KN538761.1_FG044, KN538756.1_FG018, KN540375.1_FG004, KN538950.1_FG004, AMDW01030444.1_FG001, KN539271.1_FG005, KN543328.1_FG001, KN540758.1_FG005, KN540998.1_FG001, KN538704.1_FG002, KN538813.1_FG001, KN539865.1_FG009,
KN538972.1_FG009, AMDW01039962.1_FG001, KN538935.1_FG005, KN542830.1_FG003, KN541532.1_FG004, KN539686.1_FG005, KN539771.1_FG001, KN539113.1_FG008, KN538942.1_FG010, KN538756.1_FG065, KN540297.1_FG003, KN539148.1_FG008, KN540230.1_FG001, KN540646.1_FG002, KN538697.1_FG052, KN539171.1_FG009, KN541146.1_FG002, KN538859.1_FG001, KN538810.1_FG008, KN541558.1_FG003, KN539814.1_FG001, KN539021.1_FG018, KN540366.1_FG005, KN540600.1_FG009, KN538713.1_FG057,
AMDW01007416.1_FG001, KN539022.1_FG010, KN542884.1_FG001, KN540387.1_FG001, KN538683.1_FG027, KN539352.1_FG009, KN538729.1_FG023, AMDW01081293.1_FG001, KN544188.1_FG001, KN539564.1_FG003, KN538686.1_FG016, KN538748.1_FG005, KN540367.1_FG002, KN538682.1_FG068, KN538684.1_FG003, KN538956.1_FG008, KN538696.1_FG087, KN538780.1_FG010, KN544158.1_FG001, KN540902.1_FG002, KN538691.1_FG021, KN539473.1_FG005, KN541185.1_FG004, KN539113.1_FG002, KN539671.1_FG002,
KN538986.1_FG014, KN542618.1_FG002, KN541863.1_FG002, AMDW01035516.1_FG001, KN540149.1_FG004, KN538875.1_FG031, KN538943.1_FG014, KN538858.1_FG025, KN539221.1_FG008, AMDW01026821.1_FG001, KN541328.1_FG002, KN539400.1_FG005, KN540627.1_FG003, KN539574.1_FG008, KN539449.1_FG009, KN539785.1_FG003, KN540827.1_FG002, KN546853.1_FG001, KN541918.1_FG003, KN539233.1_FG005, KN544563.1_FG001, KN540278.1_FG007, KN538876.1_FG014, KN540342.1_FG007, KN539402.1_FG004,
KN541699.1_FG004, KN538897.1_FG019, KN540053.1_FG005, KN539822.1_FG001, KN538712.1_FG108, KN538838.1_FG001, KN542201.1_FG001, KN539868.1_FG007, KN540630.1_FG002, KN539960.1_FG006, KN540465.1_FG005, KN540916.1_FG002, KN539116.1_FG008, AMDW01038515.1_FG001, KN540700.1_FG001, KN538944.1_FG027, KN539747.1_FG009, KN540165.1_FG005, KN539801.1_FG003, KN538837.1_FG035, KN541758.1_FG001, KN538690.1_FG005, KN539822.1_FG011, KN540058.1_FG003, KN539582.1_FG012,
KN538905.1_FG003, KN539450.1_FG002, KN539116.1_FG019, KN540494.1_FG006, KN539082.1_FG010, KN538718.1_FG104, KN541334.1_FG003, KN538886.1_FG005, KN539963.1_FG007, KN538811.1_FG037, KN538717.1_FG016, KN538805.1_FG016, KN538988.1_FG009, KN538740.1_FG060, KN540071.1_FG007, KN540460.1_FG003, KN538783.1_FG001, KN540010.1_FG003, KN541808.1_FG003, KN539214.1_FG001, KN541184.1_FG001, KN539383.1_FG007, AMDW01025559.1_FG001, KN540864.1_FG006, KN539414.1_FG009,
KN538938.1_FG013, KN539592.1_FG004, KN541683.1_FG002, KN539430.1_FG003, KN541770.1_FG001, KN538889.1_FG004, KN539453.1_FG007, KN547035.1_FG001, KN546438.1_FG001, KN538872.1_FG001, KN539110.1_FG006, KN539627.1_FG005, KN542846.1_FG001, KN539790.1_FG013, AMDW01031467.1_FG001, KN538821.1_FG007, KN538831.1_FG061, KN541080.1_FG002, KN540385.1_FG003, KN539124.1_FG001, KN539924.1_FG003, KN539590.1_FG001, KN542073.1_FG003, KN540032.1_FG007, KN538682.1_FG075,
KN539099.1_FG010, KN538819.1_FG008, KN538821.1_FG041, AMDW01034360.1_FG001, KN538687.1_FG134, KN542723.1_FG001, KN539685.1_FG002, KN538809.1_FG039, KN541907.1_FG001, KN538869.1_FG036, KN539433.1_FG009, KN539188.1_FG009, KN538850.1_FG002, KN541121.1_FG002, KN538998.1_FG001, KN538785.1_FG013, KN541292.1_FG001, KN540406.1_FG003, KN542939.1_FG002, KN541989.1_FG002, KN539633.1_FG011, KN542921.1_FG003, KN539542.1_FG003, KN539632.1_FG010, KN538682.1_FG099,
KN539061.1_FG014, KN538714.1_FG045, AMDW01036789.1_FG001, KN540100.1_FG009, KN539465.1_FG012, KN541982.1_FG004, KN539348.1_FG010, KN542201.1_FG002, KN539216.1_FG014, KN541165.1_FG002, KN545935.1_FG001, KN543121.1_FG001, KN542224.1_FG004, KN539236.1_FG006, KN540878.1_FG002, KN540049.1_FG003, KN540000.1_FG001, KN538910.1_FG003, KN539541.1_FG009, KN538967.1_FG016, KN541741.1_FG001, KN538966.1_FG013, KN541381.1_FG003, KN538908.1_FG009, KN538859.1_FG013,
KN541598.1_FG003, KN539881.1_FG011, KN540053.1_FG001, KN540385.1_FG002, KN539517.1_FG008, KN538921.1_FG013, KN539003.1_FG005, KN541560.1_FG004, KN538715.1_FG017, KN538705.1_FG047, KN542146.1_FG001, KN538707.1_FG027, KN539950.1_FG005, KN538690.1_FG037, AMDW01032629.1_FG001, KN540011.1_FG002, KN541728.1_FG001, KN538774.1_FG003, KN539384.1_FG001, KN541086.1_FG001, KN541039.1_FG001, KN539173.1_FG002, KN540796.1_FG001, KN540104.1_FG002, KN539073.1_FG006,
KN538890.1_FG002, KN540587.1_FG003, KN539026.1_FG003, KN538909.1_FG021, KN542354.1_FG001, KN539637.1_FG007, KN539483.1_FG010, AMDW01033900.1_FG001, KN538687.1_FG135, KN538771.1_FG014, KN538731.1_FG065, KN539831.1_FG005, KN538815.1_FG017, KN540682.1_FG004, KN538778.1_FG053, KN543318.1_FG001, KN539341.1_FG004, KN538705.1_FG034, KN540743.1_FG005, KN539468.1_FG001, KN539001.1_FG009, AMDW01032008.1_FG001, KN539921.1_FG002, KN538925.1_FG009, KN544517.1_FG001,
KN538835.1_FG034, KN538821.1_FG035, KN542009.1_FG003, KN539656.1_FG008, KN538991.1_FG008, KN544635.1_FG001, AMDW01039457.1_FG001, KN541064.1_FG003, KN539221.1_FG001, KN539058.1_FG001, KN541547.1_FG002, KN539123.1_FG001, KN540331.1_FG002, KN542360.1_FG002, KN538818.1_FG021, KN539273.1_FG006, KN540537.1_FG001, KN539028.1_FG009, KN538706.1_FG049, AMDW01007927.1_FG001, KN540124.1_FG006, KN538717.1_FG001, KN539091.1_FG016, KN541035.1_FG003, KN540067.1_FG003,
KN538681.1_FG128, AMDW01007323.1_FG001, KN539487.1_FG009, KN538821.1_FG051, KN542349.1_FG002, KN538772.1_FG021, AMDW01019687.1_FG001, KN547325.1_FG001, KN541128.1_FG004, KN540254.1_FG003, KN539727.1_FG003, KN541453.1_FG002, KN540355.1_FG003, KN538696.1_FG059, KN539439.1_FG008, KN538860.1_FG006, KN544915.1_FG001, KN538732.1_FG014, KN538879.1_FG005, KN538841.1_FG018, KN539759.1_FG005, KN541013.1_FG002, KN539142.1_FG004, KN539137.1_FG009, KN538688.1_FG107,
KN540846.1_FG003, KN542944.1_FG001, KN538699.1_FG072, KN538732.1_FG049, KN539254.1_FG004, KN538975.1_FG005, KN543251.1_FG001, KN540222.1_FG008, KN539230.1_FG004, KN539802.1_FG002, AMDW01032163.1_FG001, KN538683.1_FG077, KN540216.1_FG003, KN538927.1_FG001, KN541595.1_FG003, KN540516.1_FG004, KN538904.1_FG005, KN539246.1_FG004, KN541164.1_FG001, KN543043.1_FG002, KN538900.1_FG017, AMDW01022523.1_FG001, KN540516.1_FG002, KN540590.1_FG001, KN542015.1_FG002,
KN538711.1_FG059, KN538833.1_FG013, KN538915.1_FG004, KN539004.1_FG010, KN542135.1_FG002, KN541202.1_FG002, KN542165.1_FG001, KN538852.1_FG038, KN539386.1_FG002, KN542900.1_FG001, KN539973.1_FG005, KN539496.1_FG005, KN539343.1_FG008, KN539315.1_FG012, KN539161.1_FG016, KN538876.1_FG005, KN540826.1_FG004, KN538694.1_FG090, KN538723.1_FG007, KN538743.1_FG018, KN540116.1_FG007, KN544520.1_FG002, KN538681.1_FG105, KN541845.1_FG002, KN538902.1_FG008,
KN538778.1_FG051, KN540176.1_FG005, KN538707.1_FG008, KN540987.1_FG003, KN539396.1_FG001, KN539889.1_FG002, KN538824.1_FG004, KN540205.1_FG003, KN539082.1_FG017, KN541605.1_FG001, KN538890.1_FG015, KN540634.1_FG004, KN540431.1_FG005, KN539545.1_FG003, KN542039.1_FG003, KN542343.1_FG001, KN538691.1_FG150, KN538741.1_FG014, KN538763.1_FG015, KN538684.1_FG209, KN544181.1_FG001, AMDW01021022.1_FG001, KN539424.1_FG002, KN538847.1_FG006, KN539291.1_FG013,
KN541585.1_FG003, KN542369.1_FG001, KN539881.1_FG001, AMDW01061299.1_FG001, KN539943.1_FG005, KN541106.1_FG003, KN540235.1_FG004, KN539288.1_FG017, KN538682.1_FG017, KN538787.1_FG014, AMDW01039822.1_FG001, KN538777.1_FG006, KN540469.1_FG001, KN539311.1_FG008, KN538688.1_FG004, KN540340.1_FG005, KN538912.1_FG003, KN539746.1_FG001, AMDW01028810.1_FG001, KN539512.1_FG003, KN541800.1_FG001, KN539016.1_FG001, KN538725.1_FG006, AMDW01018886.1_FG001, KN540863.1_FG002,
KN538773.1_FG001, KN539930.1_FG006, KN540417.1_FG001, KN541806.1_FG002, KN538682.1_FG100, AMDW01026779.1_FG001, KN539070.1_FG015, KN538803.1_FG031, AMDW01011819.1_FG001, KN539249.1_FG003, KN538946.1_FG013, KN539630.1_FG004, AMDW01011033.1_FG001, KN539831.1_FG008, KN538719.1_FG003, AMDW01036022.1_FG001, KN539194.1_FG013, KN539329.1_FG011, KN538893.1_FG046, KN539855.1_FG001, KN539178.1_FG009, KN539762.1_FG003, KN539319.1_FG001, KN539411.1_FG001, KN538750.1_FG044,
KN539959.1_FG002, KN538723.1_FG018, KN539240.1_FG011, KN540582.1_FG006, KN539451.1_FG005, KN539552.1_FG004, KN540700.1_FG002, KN538813.1_FG048, KN543381.1_FG001, KN539463.1_FG005, KN548387.1_FG001, KN539805.1_FG003, KN542619.1_FG001, AMDW01026165.1_FG001, KN539739.1_FG001, KN539101.1_FG004, KN538682.1_FG007, KN538749.1_FG011, KN538917.1_FG010, KN540010.1_FG002, KN539750.1_FG004, KN539027.1_FG008, KN538681.1_FG102, KN541263.1_FG002, KN540384.1_FG003,
KN539994.1_FG001, KN538717.1_FG074, KN539055.1_FG003, KN538899.1_FG009, KN538736.1_FG057, KN539410.1_FG011, KN539218.1_FG002, KN538927.1_FG005, KN540267.1_FG002, KN539220.1_FG002, KN539929.1_FG004, KN538850.1_FG010, KN540600.1_FG008, KN538682.1_FG065, KN538770.1_FG039, KN538756.1_FG011, KN541232.1_FG003, KN539304.1_FG005, KN542856.1_FG001, KN539906.1_FG004, KN539512.1_FG004, KN539550.1_FG008, KN543062.1_FG001, AMDW01054876.1_FG001, KN538699.1_FG079,
KN540252.1_FG002, KN539475.1_FG001, KN541290.1_FG003, KN538810.1_FG004, KN539282.1_FG003, KN539475.1_FG003, KN540477.1_FG006, KN539790.1_FG012, KN538950.1_FG017, KN538883.1_FG023, KN543526.1_FG001, KN543781.1_FG001, KN538945.1_FG002, KN538998.1_FG007, KN538719.1_FG011, AMDW01028761.1_FG001, KN539743.1_FG007, KN539550.1_FG011, KN539152.1_FG015, KN538922.1_FG010, KN539028.1_FG001, KN540906.1_FG002, KN539454.1_FG010, KN539984.1_FG002, KN539540.1_FG002,
AMDW01024214.1_FG001, KN539569.1_FG002, KN539364.1_FG012, KN538898.1_FG009, KN539822.1_FG009, KN540886.1_FG004, KN541286.1_FG001, KN539291.1_FG009, KN540767.1_FG002, KN540707.1_FG002, KN541151.1_FG004, KN539064.1_FG008, KN542237.1_FG001, AMDW01062181.1_FG001, KN540369.1_FG001, KN539646.1_FG003, AMDW01027506.1_FG001, KN540047.1_FG002, KN538717.1_FG012, AMDW01023173.1_FG001, KN538699.1_FG075, KN539283.1_FG009, KN538682.1_FG222, KN540603.1_FG004, KN541412.1_FG003,
KN538814.1_FG037, KN539069.1_FG006, KN538793.1_FG040, KN539986.1_FG004, KN540742.1_FG001, KN538697.1_FG005, KN540185.1_FG006, KN540784.1_FG002, AMDW01040898.1_FG001, KN538718.1_FG112, KN538743.1_FG004, KN538837.1_FG033, KN540299.1_FG004, KN539285.1_FG005, KN539235.1_FG008, KN538985.1_FG005, KN539100.1_FG009, KN539610.1_FG007, KN541021.1_FG003, KN540536.1_FG001, KN541337.1_FG006, KN538853.1_FG008, KN539047.1_FG002, KN543338.1_FG001, KN540360.1_FG006,
KN539398.1_FG004, KN539403.1_FG008, KN541544.1_FG001, KN538752.1_FG065, KN540556.1_FG005, KN539308.1_FG005, KN538736.1_FG045, KN540497.1_FG005, KN539622.1_FG004, KN539437.1_FG001, KN538681.1_FG211, KN539159.1_FG010, KN541402.1_FG002, KN540791.1_FG001, KN541230.1_FG006, AMDW01082890.1_FG001, KN538724.1_FG095, KN538755.1_FG038, KN541101.1_FG003, KN538878.1_FG001, KN541895.1_FG003, KN544388.1_FG001, KN539657.1_FG003, KN539964.1_FG004, KN544306.1_FG001,
KN540638.1_FG002, KN538763.1_FG013, KN538718.1_FG068, KN538960.1_FG003, KN538683.1_FG007, KN540784.1_FG001, KN543380.1_FG003, AMDW01078244.1_FG001, KN541039.1_FG003, AMDW01034141.1_FG001, KN539420.1_FG001, KN539903.1_FG001, KN539820.1_FG004, KN538745.1_FG013, KN543219.1_FG001, KN539062.1_FG001, KN538707.1_FG032, KN538943.1_FG019, KN542500.1_FG001, KN539132.1_FG005, KN539241.1_FG015, AMDW01025638.1_FG001, KN540672.1_FG001, KN541964.1_FG002, KN539684.1_FG006,
KN542648.1_FG001, KN540484.1_FG005, KN539290.1_FG010, KN539868.1_FG003, KN539561.1_FG008, AMDW01035872.1_FG001, KN539194.1_FG001, KN538730.1_FG008, KN541252.1_FG002, KN539301.1_FG005, AMDW01025467.1_FG001, KN541957.1_FG001, KN541497.1_FG002, KN538909.1_FG008, KN539273.1_FG005, AMDW01040378.1_FG001, KN538974.1_FG036, KN542203.1_FG002, KN540922.1_FG002, KN539029.1_FG005, KN539092.1_FG004, KN538877.1_FG011, AMDW01004066.1_FG001, KN539099.1_FG002, KN538788.1_FG028,
KN539880.1_FG003, KN538898.1_FG003, KN540265.1_FG006, KN544247.1_FG001, KN542972.1_FG002, KN542274.1_FG001, KN539936.1_FG010, KN541873.1_FG001, KN539781.1_FG002, KN539255.1_FG007, KN538700.1_FG013, KN539838.1_FG006, KN539808.1_FG003, KN539102.1_FG005, KN547631.1_FG001, KN541705.1_FG003, AMDW01040822.1_FG001, KN538685.1_FG144, KN542903.1_FG002, KN540057.1_FG007, KN538715.1_FG058, KN541736.1_FG003, AMDW01060160.1_FG001, KN541435.1_FG002, KN539071.1_FG014,
KN540923.1_FG001, KN540308.1_FG003, KN542519.1_FG001, KN539691.1_FG006, KN539271.1_FG009, KN545204.1_FG001, KN539246.1_FG003, KN543432.1_FG001, KN538855.1_FG007, KN541524.1_FG004, KN538800.1_FG003, AMDW01036423.1_FG001, KN538991.1_FG009, KN542043.1_FG001, AMDW01025486.1_FG001, KN538989.1_FG006, KN538973.1_FG005, KN542001.1_FG001, KN539606.1_FG007, KN541173.1_FG003, KN540627.1_FG007, KN538993.1_FG004, KN538728.1_FG032, KN540463.1_FG003, KN540335.1_FG002,
KN539689.1_FG007, KN541813.1_FG001, KN541524.1_FG003, KN540425.1_FG001, KN540457.1_FG001, KN539241.1_FG021, AMDW01075974.1_FG001, KN540150.1_FG004, KN539296.1_FG008, KN538862.1_FG033, KN539434.1_FG003, KN539294.1_FG002, KN539348.1_FG001, KN538701.1_FG006, KN538712.1_FG013, KN540052.1_FG003, KN538953.1_FG007, KN539856.1_FG002, KN538868.1_FG048, KN540234.1_FG005, KN538761.1_FG012, AMDW01031010.1_FG001, KN539121.1_FG015, KN539477.1_FG004, KN539799.1_FG008,
KN539306.1_FG010, KN539213.1_FG004, KN538960.1_FG005, AMDW01016426.1_FG001, KN538922.1_FG020, KN539451.1_FG004, KN539002.1_FG003, KN542121.1_FG002, KN538681.1_FG017, KN539060.1_FG002, KN539242.1_FG016, KN539016.1_FG011, KN540345.1_FG006, KN539234.1_FG014, KN543433.1_FG002, KN538881.1_FG013, KN539589.1_FG005, KN539718.1_FG003, KN539157.1_FG008, KN540782.1_FG001, KN538685.1_FG141, KN540049.1_FG002, KN541166.1_FG002, KN540349.1_FG006, KN540600.1_FG004,
KN543342.1_FG001, KN538829.1_FG010, AMDW01016945.1_FG001, KN539704.1_FG001, KN539306.1_FG002, KN542044.1_FG003, KN539407.1_FG013, KN539320.1_FG004, KN545390.1_FG001, KN542143.1_FG003, KN538689.1_FG111, KN538864.1_FG006, AMDW01028928.1_FG001, KN539490.1_FG004, AMDW01027930.1_FG001, KN540216.1_FG002, KN538891.1_FG033, KN541807.1_FG001, KN538726.1_FG096, KN539335.1_FG009, KN541626.1_FG001, AMDW01133223.1_FG001, KN540551.1_FG004, KN539587.1_FG002, KN538681.1_FG210,
KN541149.1_FG005, KN539797.1_FG004, KN538929.1_FG005, KN540600.1_FG007, KN539725.1_FG006, KN541748.1_FG004, KN538683.1_FG003, KN539526.1_FG004, KN539375.1_FG010, KN539255.1_FG001, KN538691.1_FG103, AMDW01009605.1_FG001, KN538738.1_FG035, KN538702.1_FG028, KN538753.1_FG003, KN539666.1_FG004, KN538688.1_FG042, KN540398.1_FG001, AMDW01017388.1_FG001, KN541732.1_FG004, KN539799.1_FG002, KN540813.1_FG007, KN539437.1_FG009, KN539028.1_FG002, KN538996.1_FG005,
KN541025.1_FG001, KN542776.1_FG001, AMDW01006075.1_FG001, KN540565.1_FG002, KN539213.1_FG003, AMDW01030296.1_FG001, KN539151.1_FG002, KN538711.1_FG040, KN538756.1_FG071, KN541543.1_FG001, KN538848.1_FG008, KN539749.1_FG003, KN539774.1_FG001, KN539068.1_FG001, KN541922.1_FG003, KN540481.1_FG003, KN538689.1_FG010, KN538849.1_FG039, KN539184.1_FG001, KN538815.1_FG036, KN540662.1_FG003, KN538771.1_FG013, KN540807.1_FG001, KN542422.1_FG001, KN539605.1_FG002,
KN538754.1_FG036, KN541064.1_FG005, KN539458.1_FG004, KN538796.1_FG023, KN538838.1_FG017, KN539129.1_FG011, KN540366.1_FG007, KN538898.1_FG008, KN538742.1_FG046, KN538693.1_FG099, KN538737.1_FG046, KN538693.1_FG015, KN540718.1_FG001, KN539410.1_FG009, KN538682.1_FG261, KN538713.1_FG010, KN545301.1_FG001, AMDW01033942.1_FG001, KN539406.1_FG003, KN538815.1_FG016, KN538683.1_FG071, KN539120.1_FG004, KN539700.1_FG005, KN539228.1_FG002, KN540455.1_FG002,
KN539220.1_FG007, AMDW01032983.1_FG001, KN539641.1_FG006, KN539821.1_FG009, KN540017.1_FG002, KN539380.1_FG005, KN538761.1_FG031, KN538835.1_FG024, KN542007.1_FG002, KN538721.1_FG003, KN539592.1_FG002, AMDW01020847.1_FG001, KN538898.1_FG027, KN542021.1_FG001, KN542966.1_FG001, KN539601.1_FG001, KN538713.1_FG079, KN539537.1_FG001, KN538778.1_FG004, KN538801.1_FG017, KN539249.1_FG006, KN539433.1_FG004, KN539021.1_FG012, KN540256.1_FG007, AMDW01141179.1_FG001,
AMDW01030963.1_FG001, KN539239.1_FG005, KN543111.1_FG002, KN541589.1_FG001, KN538842.1_FG015, KN538979.1_FG010, KN540061.1_FG004, KN539221.1_FG003, AMDW01072115.1_FG001, KN540469.1_FG002, KN540477.1_FG003, KN538700.1_FG050, AMDW01029276.1_FG001, KN538699.1_FG086, KN538685.1_FG051, KN539729.1_FG002, KN540669.1_FG004, KN538753.1_FG045, KN538945.1_FG015, KN538868.1_FG003, KN539023.1_FG010, KN538682.1_FG122, KN538682.1_FG029, KN540992.1_FG003, KN541144.1_FG003,
KN539041.1_FG010, KN548275.1_FG001, KN539974.1_FG003, KN538968.1_FG011, KN539796.1_FG001, KN540387.1_FG002, KN542166.1_FG002, KN538839.1_FG022, KN539096.1_FG005, KN539895.1_FG002, KN539895.1_FG005, KN538720.1_FG056, KN539140.1_FG013, KN543409.1_FG001, KN539315.1_FG007, KN538903.1_FG009, KN540587.1_FG005, KN538752.1_FG071, KN538734.1_FG011, KN538717.1_FG057, KN539285.1_FG004, KN539156.1_FG008, KN538739.1_FG055, KN539160.1_FG003, KN538713.1_FG021,
KN543510.1_FG001, KN538980.1_FG002, KN538688.1_FG154, KN540167.1_FG002, KN543353.1_FG001, KN539298.1_FG008, KN540962.1_FG003, KN539077.1_FG015, KN539044.1_FG004, KN538787.1_FG008, KN539287.1_FG009, KN541705.1_FG002, KN539427.1_FG006, KN539933.1_FG005, KN539355.1_FG005, KN540794.1_FG003, KN538760.1_FG055, KN542382.1_FG002, AMDW01027866.1_FG001, KN538750.1_FG002, KN539786.1_FG006, KN541708.1_FG001, KN540885.1_FG001, KN539881.1_FG004, KN538814.1_FG048,
KN539193.1_FG010, KN539769.1_FG007, KN539228.1_FG003, KN539976.1_FG001, KN538725.1_FG001, KN540816.1_FG003, KN538960.1_FG012, KN543483.1_FG001, KN539482.1_FG008, AMDW01060630.1_FG001, KN538954.1_FG002, AMDW01069012.1_FG001, KN539469.1_FG004, KN540080.1_FG001, KN538726.1_FG016, KN543343.1_FG001, KN538923.1_FG004, KN539950.1_FG006, KN538778.1_FG042, KN541760.1_FG002, KN542073.1_FG002, KN539000.1_FG008, AMDW01130031.1_FG001, KN538968.1_FG009, KN540097.1_FG003,
KN539469.1_FG007, KN539347.1_FG003, KN540058.1_FG006, KN539685.1_FG005, KN540229.1_FG002, KN539017.1_FG007, KN538868.1_FG049, KN540800.1_FG004, KN538771.1_FG043, KN540844.1_FG002, KN539252.1_FG009, KN538695.1_FG059, KN539360.1_FG009, KN539529.1_FG006, KN539593.1_FG012, KN540548.1_FG001, KN542649.1_FG001, KN538782.1_FG005, KN538682.1_FG200, KN538896.1_FG003, AMDW01079843.1_FG001, AMDW01020289.1_FG001, KN540666.1_FG004, KN541286.1_FG002, KN540473.1_FG001,
KN539251.1_FG002, KN538747.1_FG033, KN540442.1_FG001, KN538714.1_FG069, KN540490.1_FG002, KN539751.1_FG006, KN542034.1_FG003, KN539188.1_FG012, KN539332.1_FG001, KN539007.1_FG012, KN538942.1_FG007, KN540823.1_FG007, KN539508.1_FG007, KN540475.1_FG001, KN540375.1_FG002, KN539205.1_FG009, KN538819.1_FG005, KN538861.1_FG008, KN540540.1_FG005, KN538724.1_FG043, KN538878.1_FG013, KN540596.1_FG002, KN538690.1_FG085, KN540526.1_FG001, KN539391.1_FG001,
KN541560.1_FG002, AMDW01026823.1_FG001, KN538744.1_FG001, KN540860.1_FG001, KN539398.1_FG002, KN538685.1_FG036, KN540527.1_FG001, KN543229.1_FG001, KN539470.1_FG014, KN539667.1_FG009, KN538798.1_FG027, KN539022.1_FG003, KN539807.1_FG005, KN538686.1_FG088, KN539181.1_FG002, AMDW01040308.1_FG001, KN539739.1_FG009, KN538848.1_FG013, KN539258.1_FG001, KN538800.1_FG047, KN541665.1_FG003, KN538981.1_FG009, KN538878.1_FG007, KN540202.1_FG003, KN540113.1_FG001,
KN543551.1_FG001, KN539007.1_FG002, KN539162.1_FG012, AMDW01034769.1_FG001, KN539891.1_FG009, KN539108.1_FG012, KN539066.1_FG010, KN539464.1_FG001, KN538924.1_FG005, KN538725.1_FG062, KN539881.1_FG009, KN541185.1_FG005, KN540786.1_FG002, KN542027.1_FG001, KN541049.1_FG001, KN539481.1_FG003, KN538909.1_FG020, KN539028.1_FG015, KN538856.1_FG002, KN539730.1_FG005, KN538862.1_FG001, KN538760.1_FG011, KN539296.1_FG009, KN540177.1_FG003, KN538967.1_FG014,
KN538885.1_FG008, KN539328.1_FG001, KN540041.1_FG001, KN541821.1_FG001, KN538941.1_FG002, KN539272.1_FG003, AMDW01039689.1_FG001, KN539126.1_FG006, KN539865.1_FG001, KN540555.1_FG001, KN538692.1_FG112, KN540399.1_FG008, KN538690.1_FG031, KN541146.1_FG003, KN539496.1_FG009, KN539631.1_FG013, KN541335.1_FG002, KN538949.1_FG013, KN540225.1_FG003, KN540597.1_FG006, KN538881.1_FG007, AMDW01025344.1_FG001, KN540295.1_FG002, KN538779.1_FG018, KN538682.1_FG024,
KN539822.1_FG004, KN538985.1_FG017, AMDW01014945.1_FG001, KN540785.1_FG002, KN539158.1_FG003, KN539040.1_FG005, KN539188.1_FG006, KN539800.1_FG003, KN539658.1_FG001, KN539057.1_FG012, KN541090.1_FG002, KN538766.1_FG053, KN539628.1_FG002, KN538733.1_FG056, KN539398.1_FG008, KN538962.1_FG008, KN538969.1_FG017, KN540545.1_FG002, KN540600.1_FG005, KN539009.1_FG014, KN539330.1_FG003, KN538850.1_FG028, KN541732.1_FG003, KN540568.1_FG004, KN542010.1_FG002,
KN542865.1_FG002, KN538683.1_FG040, KN538768.1_FG018, KN540108.1_FG007, AMDW01033438.1_FG001, KN538769.1_FG012, AMDW01039071.1_FG001, KN539171.1_FG015, KN539863.1_FG003, KN541750.1_FG002, KN538807.1_FG003, AMDW01038095.1_FG001, KN543635.1_FG001, KN538697.1_FG016, KN539075.1_FG008, KN538803.1_FG038, KN539536.1_FG006, KN539000.1_FG013, KN539829.1_FG013, KN539246.1_FG014, KN539721.1_FG001, KN539125.1_FG006, KN538698.1_FG031, KN539442.1_FG007, KN542525.1_FG002,
KN538709.1_FG014, KN539586.1_FG004, KN545777.1_FG001, KN538962.1_FG005, AMDW01077819.1_FG001, KN543374.1_FG001, KN540864.1_FG001, KN540376.1_FG001, KN538942.1_FG005, KN540941.1_FG003, KN538788.1_FG002, KN539974.1_FG004, KN539704.1_FG002, KN539817.1_FG001, KN540718.1_FG002, KN538938.1_FG017, KN538698.1_FG085, KN540413.1_FG003, KN542612.1_FG001, KN539712.1_FG002, KN540191.1_FG003, KN540440.1_FG003, KN539932.1_FG003, KN541762.1_FG001, KN542044.1_FG001,
KN541489.1_FG004, KN540283.1_FG005, AMDW01076784.1_FG001, KN540220.1_FG003, KN539480.1_FG011, KN539707.1_FG003, AMDW01036570.1_FG001, KN539015.1_FG004, KN541093.1_FG001, KN540930.1_FG003, KN539292.1_FG009, KN541027.1_FG004, AMDW01028672.1_FG001, AMDW01004105.1_FG001, KN539566.1_FG004, KN539117.1_FG013, KN540110.1_FG003, KN539267.1_FG005, KN538805.1_FG043, KN538682.1_FG069, KN538864.1_FG012, KN542436.1_FG003, KN538778.1_FG035, KN540868.1_FG003, KN538909.1_FG022,
AMDW01026519.1_FG001, KN539280.1_FG006, KN539261.1_FG014, AMDW01035754.1_FG001, KN538700.1_FG005, KN540618.1_FG001, KN538699.1_FG083, AMDW01058001.1_FG001, KN541447.1_FG001, KN538773.1_FG010, KN541262.1_FG003, KN540342.1_FG004, KN539116.1_FG002, KN538797.1_FG007, AMDW01023548.1_FG001, KN539418.1_FG008, KN539623.1_FG005, KN538877.1_FG009, KN539829.1_FG008, KN539361.1_FG006, KN538715.1_FG076, KN539291.1_FG003, KN541183.1_FG003, KN539878.1_FG008, KN540582.1_FG002,
KN541151.1_FG001, KN540649.1_FG005, KN540626.1_FG003, KN542858.1_FG001, KN538775.1_FG038, KN539689.1_FG004, KN539351.1_FG008, KN540523.1_FG001, KN538863.1_FG010, AMDW01040671.1_FG001, KN544329.1_FG001, KN540746.1_FG006, KN539366.1_FG008, KN540381.1_FG001, KN538845.1_FG010, KN540886.1_FG001, KN539827.1_FG003, KN540163.1_FG006, KN543877.1_FG002, KN538824.1_FG010, KN539543.1_FG004, KN540568.1_FG005, AMDW01039681.1_FG001, AMDW01108086.1_FG001, KN539504.1_FG006,
KN538815.1_FG011, KN539335.1_FG001, KN538794.1_FG012, KN539911.1_FG004, KN538895.1_FG003, AMDW01021712.1_FG001, KN538870.1_FG004, KN538715.1_FG021, KN538834.1_FG001, KN539636.1_FG007, KN538766.1_FG004, KN538742.1_FG054, KN543585.1_FG001, KN538702.1_FG116, KN539817.1_FG003, KN540558.1_FG002, KN539436.1_FG013, KN540759.1_FG003, KN540697.1_FG001, KN538697.1_FG080, KN540615.1_FG001, KN541154.1_FG006, KN539138.1_FG002, AMDW01073145.1_FG003, KN540206.1_FG002,
KN539176.1_FG009, KN540334.1_FG002, KN540292.1_FG005, KN541301.1_FG003, KN539509.1_FG005, KN539325.1_FG001, KN540463.1_FG002, KN539034.1_FG004, KN538715.1_FG025, KN541084.1_FG004, KN542494.1_FG001, KN539291.1_FG018, KN539842.1_FG004, KN538885.1_FG004, AMDW01035024.1_FG001, KN542092.1_FG004, KN545186.1_FG001, KN538982.1_FG001, KN539038.1_FG001, KN539853.1_FG002, KN538828.1_FG040, KN538800.1_FG042, KN539950.1_FG001, AMDW01025384.1_FG001, KN539125.1_FG013,
KN539133.1_FG003, KN539546.1_FG001, KN538838.1_FG019, KN538696.1_FG012, KN538954.1_FG008, KN538824.1_FG003, KN539769.1_FG004, KN539333.1_FG006, KN541842.1_FG001, KN538775.1_FG008, AMDW01003424.1_FG001, KN539451.1_FG001, AMDW01023625.1_FG001, KN540867.1_FG005, KN540204.1_FG006, KN539621.1_FG002, KN540005.1_FG002, KN541692.1_FG002, KN538756.1_FG045, KN538940.1_FG002, KN541852.1_FG001, KN539873.1_FG003, KN539257.1_FG007, KN539831.1_FG009, KN540149.1_FG001,
AMDW01037077.1_FG001, KN539648.1_FG001, KN538843.1_FG003, KN539286.1_FG002, KN539286.1_FG011, KN538739.1_FG058, KN540911.1_FG005, KN538785.1_FG060, KN539363.1_FG002, KN539000.1_FG012, KN539141.1_FG007, AMDW01014651.1_FG001, KN539357.1_FG003, AMDW01039849.1_FG001, KN538807.1_FG014, KN538819.1_FG053, KN539375.1_FG002, KN540335.1_FG005, KN539331.1_FG004, AMDW01036659.1_FG001, KN539550.1_FG005, KN541620.1_FG002, KN539925.1_FG002, KN540043.1_FG005, KN543095.1_FG001,
KN538682.1_FG268, KN538783.1_FG013, KN540148.1_FG006, KN540270.1_FG005, KN541205.1_FG002, AMDW01038082.1_FG001, KN539831.1_FG002, KN539687.1_FG004, KN540156.1_FG003, KN539091.1_FG011, KN540963.1_FG005, KN539354.1_FG010, KN543269.1_FG003, AMDW01037639.1_FG001, KN538845.1_FG016, KN540082.1_FG002, KN538912.1_FG020, KN538805.1_FG008, KN538894.1_FG022, KN539942.1_FG003, KN538980.1_FG008, KN538835.1_FG007, KN541481.1_FG003, KN539529.1_FG001, AMDW01012734.1_FG001,
KN538871.1_FG003, KN539027.1_FG019, KN539373.1_FG009, KN539481.1_FG006, KN540076.1_FG006, KN538833.1_FG066, KN538931.1_FG006, AMDW01014367.1_FG001, KN539129.1_FG002, KN539176.1_FG012, KN539157.1_FG003, KN541120.1_FG003, KN538712.1_FG003, KN539582.1_FG006, KN542863.1_FG001, KN540492.1_FG002, KN540138.1_FG004, KN539085.1_FG006, KN543182.1_FG001, KN539562.1_FG002, KN538696.1_FG126, KN539479.1_FG003, KN541584.1_FG001, KN541300.1_FG005, KN539544.1_FG004,
KN540222.1_FG001, KN539546.1_FG007, KN541799.1_FG002, KN539181.1_FG008, KN541199.1_FG002, KN540544.1_FG006, KN541542.1_FG001, KN538856.1_FG034, KN538729.1_FG015, KN539863.1_FG008, KN539747.1_FG005, KN540199.1_FG001, AMDW01003778.1_FG001, KN538692.1_FG040, KN539295.1_FG008, KN538935.1_FG011, KN538765.1_FG041, KN544011.1_FG001, KN542791.1_FG002, KN538682.1_FG274, KN542707.1_FG002, KN542794.1_FG002, KN538699.1_FG048, KN541218.1_FG002, KN538885.1_FG019,
AMDW01020718.1_FG001, KN542456.1_FG001, KN546584.1_FG001, KN538738.1_FG008, KN538842.1_FG016, KN539309.1_FG006, KN539900.1_FG006, KN539265.1_FG005, KN539265.1_FG012, KN538765.1_FG047, KN539982.1_FG002, KN538897.1_FG007, KN541021.1_FG002, KN540211.1_FG008, KN539117.1_FG008, KN538716.1_FG030, AMDW01011570.1_FG001, KN539213.1_FG002, KN539219.1_FG008, KN538843.1_FG001, KN538682.1_FG059, KN538751.1_FG007, KN539138.1_FG010, KN539400.1_FG016, KN539288.1_FG003

Regulon: KN541120.1_FG002 targets
